Clusters of the STRING functional association network
Organism: Equus caballus
Each line gives the genes, then the name.

LOC100063777, ENSECAP00000032914, ENSECAP00000033220, ENSECAP00000033454, LOC100146250, GIMAP6, ENSECAP00000040986, LOC111773285, LOC100630393, LOC100063866, LOC102150984 -> GTPase GIMA/IAN/Toc
LIN54, LIN37, LIN9, LIN52, RBBP4 -> G0 and Early G1
LOC100063777, ENSECAP00000033454, LOC100146250, GIMAP6, ENSECAP00000040986 -> AIG1 family, and Regulation of natural killer cell cytokine production
OR52K1, SPATS1, DNAJC14, GIMAP8, TMC5 -> Mixed, incl. AIG1 family, and TMC domain
WDR89, TSPYL1, NPM3, LOC100068606, WDR13, RO60, ERH, RCC1L, NPM1, NCL, OGA, ENSECAP00000027519, ENSECAP00000027600, C9H8orf33, ENSECAP00000030476, TMEM31, ENSECAP00000033783, SET, ANP32A, LOC111772300, SSB -> Mixed, incl. HuR (ELAVL1) binds and stabilizes mRNA, and Nucleoplasmin family
NPM3, RO60, ERH, RCC1L, NPM1, NCL, OGA, ENSECAP00000027519, ENSECAP00000027600, C9H8orf33, SET, SSB -> Mixed, incl. Nucleoplasmin family, and TROVE domain
NPM3, NPM1, NCL, ENSECAP00000027600, SET -> Nucleoplasmin family, and NAP-like superfamily
LOC100068606, ENSECAP00000030476, ENSECAP00000033783, ANP32A, LOC111772300 -> Acidic leucine-rich nuclear phosphoprotein 32, and HuR (ELAVL1) binds and stabilizes mRNA
TRMT10C, RPP25, RBM44, TSEN54, RPP14, AGO2, TNFAIP8L2, POP5, POP7, TARBP2, HSF2, TSEN2, DROSHA, TSN, TRIM39-RPP21, RPP40, TSEN34, LMTK2, POP4, RAI1, ETV1, PRKRA, POP1, MYO6, AGO1, AGO4, TNRC6A, MBD6, PRORP, TSEN15, DGCR8, RPP30, TOM1, DICER1, TOM1L2, ENSECAP00000046879, XPO5 -> Endoribonuclease complex, and Sen15 protein
TRMT10C, RPP25, TSEN54, RPP14, AGO2, POP5, POP7, TARBP2, TSEN2, DROSHA, TRIM39-RPP21, RPP40, TSEN34, POP4, PRKRA, POP1, AGO1, AGO4, TNRC6A, PRORP, TSEN15, DGCR8, RPP30, DICER1, ENSECAP00000046879, XPO5 -> Endoribonuclease complex
TRMT10C, RPP25, RPP14, AGO2, POP5, POP7, TARBP2, DROSHA, TRIM39-RPP21, RPP40, POP4, PRKRA, POP1, AGO1, AGO4, TNRC6A, PRORP, DGCR8, RPP30, DICER1, XPO5 -> Endoribonuclease complex
TRMT10C, RPP25, RPP14, POP5, POP7, RPP40, POP4, POP1, PRORP, RPP30 -> Ribonuclease P complex
RPP14, POP5, POP4, POP1, RPP30 -> Ribonuclease P RNA binding
TARBP2, DROSHA, PRKRA, AGO1, DGCR8, DICER1, XPO5 -> MicroRNA (miRNA) biogenesis
TSEN54, TSEN2, TSEN34, TSEN15, ENSECAP00000046879 -> tRNA intron endonuclease, catalytic domain-like superfamily
RBM44, TNFAIP8L2, HSF2, TSN, LMTK2, RAI1, ETV1, MYO6, MBD6, TOM1, TOM1L2 -> Mixed, incl. Target of Myb protein 1, and Methyl-CpG-binding domain protein 5/6
RBM44, TNFAIP8L2, HSF2, TSN, ETV1, MBD6 -> Mixed, incl. Methyl-CpG-binding domain protein 5/6, and Vertebrate heat shock transcription factor
LMTK2, RAI1, MYO6, TOM1, TOM1L2 -> Target of Myb protein 1, and Myosin S1 fragment, N-terminal
LOC100053497, ZCCHC7, TENT4A, SCAF4, TRANK1, CEP95, ZCCHC9, RAMAC, LOC111771552, SETX, TENT4B, ENSECAP00000040726, ENSECAP00000041383, ENSECAP00000045604, REXO4 -> Mixed, incl. Retroviral matrix protein, and TRAMP complex
ZCCHC7, TENT4A, SCAF4, TRANK1, RAMAC, LOC111771552, SETX, TENT4B, ENSECAP00000040726, ENSECAP00000041383 -> Mixed, incl. TRAMP complex, and Gag P30 core shell protein
ZCCHC7, TENT4A, SCAF4, SETX, TENT4B -> TRAMP complex, and Regulation of termination of RNA polymerase II transcription
DAD1, FKBPL, MMGT1-2, SEC63, SPCS2, TNS4, SEC61A2, MAGT1, SEC61G, TMEM147, LOC100064952, SSR2, CCDC47, EMC1, SPCS3, SEC62, EMC7, OSTC, DDOST, WDR83OS, MLEC, SSR4, TMEM258, SPCS1, ANKRD49, EMC3, EMC6, EMC4, SEC61B, STK39, EMC8, NCLN, SEC11C, CHEK1, ENSECAP00000030946, SSR1, STT3B, RPN2, MMGT1, RPN1, C16orf74, SEC61A1, EMC9, ENSECAP00000039928, EMC10, EMC2, SEC11A, SSR3, TUSC3, OST4, RAB5IF -> Endoplasmic reticulum protein-containing complex, and Cotranslational protein targeting to membrane
DAD1, SEC63, SPCS2, SEC61A2, MAGT1, SEC61G, TMEM147, LOC100064952, SSR2, CCDC47, SPCS3, SEC62, OSTC, DDOST, WDR83OS, MLEC, SSR4, TMEM258, SPCS1, SEC61B, STK39, NCLN, SEC11C, CHEK1, ENSECAP00000030946, SSR1, STT3B, RPN2, RPN1, SEC61A1, ENSECAP00000039928, SEC11A, SSR3, TUSC3, OST4, RAB5IF -> Oligosaccharyltransferase complex, and Protein export
DAD1, SEC63, SEC61A2, MAGT1, SEC61G, TMEM147, LOC100064952, SSR2, CCDC47, SEC62, OSTC, DDOST, WDR83OS, MLEC, SSR4, TMEM258, SEC61B, STK39, NCLN, CHEK1, ENSECAP00000030946, SSR1, STT3B, RPN2, RPN1, SEC61A1, SSR3, TUSC3, OST4, RAB5IF -> Oligosaccharyltransferase complex, and Post-translational protein targeting to membrane, translocation
DAD1, MAGT1, SSR2, OSTC, DDOST, MLEC, SSR4, TMEM258, CHEK1, ENSECAP00000030946, SSR1, STT3B, RPN2, RPN1, SSR3, TUSC3, OST4 -> Oligosaccharyltransferase complex, and Cotranslational protein targeting to membrane
DAD1, MAGT1, DDOST, TMEM258, CHEK1, STT3B, RPN2, RPN1, TUSC3, OST4 -> Oligosaccharyltransferase complex
DAD1, DDOST, CHEK1, RPN2, RPN1 -> Oligosaccharyltransferase complex
SEC63, SEC61A2, SEC61G, TMEM147, CCDC47, SEC62, WDR83OS, SEC61B, STK39, NCLN, SEC61A1, RAB5IF -> Mixed, incl. Post-translational protein targeting to membrane, translocation, and Nicastrin
SEC63, SEC61A2, SEC61G, SEC62, SEC61B, SEC61A1 -> Post-translational protein targeting to membrane, translocation
PIMREG, ANP32E, HELLS, PSRC1, ATAD2 -> Mixed, incl. ATPase family AAA domain-containing protein ATAD2-like, and Proline/serine-rich coiled-coil protein 1/G2 and S phase-expressed protein 1
TMEM147, CCDC47, WDR83OS, NCLN, RAB5IF -> Mixed, incl. Nicastrin, and ER membrane protein complex subunit 6-like
SPCS2, SPCS3, SPCS1, SEC11C, SEC11A -> Signal peptidase complex
FKBPL, MMGT1-2, TNS4, EMC1, EMC7, ANKRD49, EMC3, EMC6, EMC4, EMC8, MMGT1, C16orf74, EMC9, EMC10, EMC2 -> EMC complex
MMGT1-2, EMC1, EMC7, EMC3, EMC6, EMC4, EMC8, EMC9, EMC10, EMC2 -> EMC complex
EMC1, EMC3, EMC6, EMC4, EMC2 -> Protein insertion into ER membrane by stop-transfer membrane-anchor sequence
F6TUL1_HORSE, WTAP, LOC100052391, EEF1AKMT2, METTL27, IGF2BP1, YTHDF3, METTL7B, VIRMA, SHISA2, METTL3, METTL16, TRMT9B, ALKBH2, IGF2BP3, HEMK1, PCMTD2, ERN2, ALKBH5, YTHDC1, ALKBH8, L2HGDH, METTL14, ALKBH1, YTHDF2, RBM15, RAB39A, METTL5, NAMPT, CBLL1, ALKBH4, D2HGDH, RBM15B, ZC3H13, FTO, METTL25, ZCCHC4, TRMT112, YTHDC2, YTHDF1, N6AMT1, METTL4 -> Mixed, incl. N6-methyladenosine-containing RNA binding, and mRNA methylation
F6TUL1_HORSE, WTAP, LOC100052391, EEF1AKMT2, METTL27, IGF2BP1, YTHDF3, METTL7B, VIRMA, METTL3, METTL16, TRMT9B, ALKBH2, IGF2BP3, HEMK1, PCMTD2, ALKBH5, YTHDC1, ALKBH8, METTL14, ALKBH1, YTHDF2, RBM15, RAB39A, METTL5, NAMPT, CBLL1, RBM15B, ZC3H13, FTO, METTL25, ZCCHC4, TRMT112, YTHDC2, YTHDF1, N6AMT1, METTL4 -> Mixed, incl. N6-methyladenosine-containing RNA binding, and mRNA methylation
WTAP, LOC100052391, EEF1AKMT2, IGF2BP1, YTHDF3, METTL7B, VIRMA, METTL3, METTL16, ALKBH2, IGF2BP3, ALKBH5, YTHDC1, METTL14, ALKBH1, YTHDF2, RBM15, METTL5, CBLL1, RBM15B, ZC3H13, FTO, METTL25, ZCCHC4, YTHDC2, YTHDF1, METTL4 -> Mixed, incl. N6-methyladenosine-containing RNA binding, and mRNA methylation
WTAP, LOC100052391, IGF2BP1, YTHDF3, VIRMA, METTL3, ALKBH2, IGF2BP3, ALKBH5, YTHDC1, METTL14, ALKBH1, YTHDF2, RBM15, CBLL1, RBM15B, ZC3H13, FTO, YTHDC2, YTHDF1, METTL4 -> N6-methyladenosine-containing RNA binding, and mRNA methylation
WTAP, LOC100052391, YTHDF3, VIRMA, METTL3, ALKBH5, YTHDC1, METTL14, YTHDF2, RBM15, CBLL1, RBM15B, ZC3H13, FTO, YTHDC2, YTHDF1 -> Mixed, incl. YTH domain, and mRNA editing complex
